Pathway: Novobiocin biosynthesis - Mycobacteroides stephanolepidis
KEGG pathway mste00401
Organism: Mycobacteroides stephanolepidis (Prokaryotes > Bacteria > Actinomycetota > Mycobacteroides)
Genes are placed on KEGG's reference pathway by orthology. The organism may not use every step.
Class: Metabolism > Biosynthesis of other secondary metabolites

## Reactions
* L-Tyrosine <=> 3-(4-Hydroxyphenyl)pyruvate. L-Tyrosine + 2-Oxoglutarate <=> 3-(4-Hydroxyphenyl)pyruvate + L-Glutamate (R00734, EC 2.6.1.9). Catalysed by histidinol-phosphate aminotransferase: pat (MSTE_00216), MSTE_01839, MSTE_02107, hisC (MSTE_02592).
* Prephenate => 3-(4-Hydroxyphenyl)pyruvate. Prephenate + NAD+ <=> 3-(4-Hydroxyphenyl)pyruvate + CO2 + NADH + H+ (R01728, EC 1.3.1.12). Catalysed by prephenate dehydrogenase: MSTE_00242.
